Protoporphyrin-IX biosynthesis in Micromonospora inaquosa

Class: Porphyrin-containing compound metabolism. Proteins placed by automatic annotation (unreviewed entries).

Sub-pathway: 5-aminolevulinate from L-glutamyl-tRNA(Glu)
Step 1 of 2: glutamyl-tRNA reductase (EC 1.2.1.70). Genes: hemA (DLJ59_18090, A0A3N9WKV5)
  (S)-4-amino-5-oxopentanoate + tRNA(Glu) + NADP(+) = L-glutamyl-tRNA(Glu) + NADPH + H(+) [RHEA:12344]
Step 2 of 2: glutamate-1-semialdehyde 2,1-aminomutase (EC 5.4.3.8). Genes: hemL (DLJ59_23090, A0A3N9WGC5)
  (S)-4-amino-5-oxopentanoate = 5-aminolevulinate [RHEA:14265]

Sub-pathway: coproporphyrinogen-III from 5-aminolevulinate
Step 1 of 4: porphobilinogen synthase (EC 4.2.1.24). Genes: DLJ59_18105 (A0A3N9WKT2)
  2 5-aminolevulinate = porphobilinogen + 2 H2O + H(+) [RHEA:24064]
Step 4 of 4: uroporphyrinogen decarboxylase (EC 4.1.1.37). Genes: hemE (DLJ59_00825, A0A3N9X9A8)
  uroporphyrinogen III + 4 H(+) = coproporphyrinogen III + 4 CO2 [RHEA:19865]
